One subsystem of EMBL GEMs Agrococcus casei LMG 22410, a genome-scale metabolic model of Agrococcus casei LMG 22410: 9 reactions and 1 gene.
The model file names no subsystems; reactions are grouped by the subsystem or pathway that their identifiers have in BiGG, VMH, KEGG or MetaCyc, so a group may be only a fragment of its pathway.

1. FASm220
   3 H+ + (S)-Methylmalonyl-CoA + 2 NADPH + Arachidic acid -> CO2 + CoA + H2O + 2 NADP+ + Methyl behenic acid  (cytosol)
   Genes: CZ674_RS11520 [WP_086992673_1]

2. FASm240
   3 H+ + (S)-Methylmalonyl-CoA + 2 NADPH + Methyl behenic acid -> CO2 + CoA + H2O + 2 NADP+ + Dimethyl lignoceric acid  (cytosol)
   Genes: CZ674_RS11520 [WP_086992673_1]

3. FASm260
   3 H+ + (S)-Methylmalonyl-CoA + 2 NADPH + Dimethyl lignoceric acid -> CO2 + CoA + H2O + 2 NADP+ + Tri-methyl hexacosanoate  (cytosol)
   Genes: CZ674_RS11520 [WP_086992673_1]

4. FASm280
   3 H+ + (S)-Methylmalonyl-CoA + 2 NADPH + Tri-methyl hexacosanoate -> CO2 + CoA + H2O + 2 NADP+ + Tetra-methyl octacosanoate  (cytosol)
   Genes: CZ674_RS11520 [WP_086992673_1]

5. PDIMAS
   2 H+ + 2 Tetra-methyl octacosanoate + Phthiocerol A -> 2 H2O + Phthiocerol dimycocerosate A (Mtb)  (cytosol)

6. PREPTHS
   14 H+ + 2 Malonyl-CoA + 2 (S)-Methylmalonyl-CoA + 10 NADPH + Eicosanoyl-ACP (n-C20:0) -> 2 CO2 + 4 CoA + 5 H2O + 10 NADP+ + Phthiocerol precursor bound ACP  (cytosol)

7. PREPHACPH
   H2O + Phthiocerol precursor bound ACP -> Acyl carrier protein + H+ + Phthiocerol precursor  (cytosol)

8. PHTHDLS
   H+ + Phthiocerol precursor -> CO2 + Phthiodolone  (cytosol)

9. PHTHS
   S-Adenosyl-L-methionine + NADPH + Phthiodolone -> S-Adenosyl-L-homocysteine + NADP+ + Phthiocerol A  (cytosol)

Subsystem: Membrane Metabolism